UDP-alpha-D-glucuronate biosynthesis in Paenirhodobacter populi

Class: Nucleotide-sugar biosynthesis. Proteins placed by automatic annotation (unreviewed entries).

Sub-pathway: UDP-alpha-D-glucuronate from UDP-alpha-D-glucose
Step 1 of 1: UDP-glucose 6-dehydrogenase (EC 1.1.1.22). Genes: D2T33_16170 (A0A443IPW2)
  UDP-alpha-D-glucose + 2 NAD(+) + H2O = UDP-alpha-D-glucuronate + 2 NADH + 3 H(+) [RHEA:23596]
